MapMan bin: Solute transport > carrier-mediated transport > DMT superfamily > NST-TPT group > nucleotide sugar transporter (URGT/UXT)
Species: Carpinus fangiana
Database: MapMan bin assignment (PLAZA 5.0)
Identifier: 24.2.1.1.3
Parent bin: Solute transport > carrier-mediated transport > DMT superfamily > NST-TPT group

Genes assigned to this bin (5):
Cfa002780, Cfa018283, Cfa011303, Cfa001220, Cfa014179
